Methylamine degradation in Thermogemmatispora tikiterensis

Class: One-carbon metabolism. Proteins placed by automatic annotation (unreviewed entries).

Other members. Genes: A4R35_20655 (A0A328VP49)
